A KEGG organism pathway
Organism: Paenibacillus aurantius (Prokaryotes > Bacteria > Bacilli > Paenibacillus)
The steps and any description are KEGG's general ones. This genome's genes are matched to them by orthology.

## Genes
* MJA45_00050: 16S ribosomal RNA [K01977]
* MJA45_00780: 16S ribosomal RNA [K01977]
* MJA45_01130: 16S ribosomal RNA [K01977]
* MJA45_01540: 16S ribosomal RNA [K01977]
* MJA45_03450: 16S ribosomal RNA [K01977]
* MJA45_05250: 16S ribosomal RNA [K01977]
* MJA45_08465: 16S ribosomal RNA [K01977]
* MJA45_16505: 16S ribosomal RNA [K01977]
* MJA45_19895: 16S ribosomal RNA [K01977]
* MJA45_26115: 16S ribosomal RNA [K01977]
* MJA45_00055: 23S ribosomal RNA [K01980]
* MJA45_00790: 23S ribosomal RNA [K01980]
* MJA45_01150: 23S ribosomal RNA [K01980]
* MJA45_01560: 23S ribosomal RNA [K01980]
* MJA45_03455: 23S ribosomal RNA [K01980]
* MJA45_05255: 23S ribosomal RNA [K01980]
* MJA45_08470: 23S ribosomal RNA [K01980]
* MJA45_16500: 23S ribosomal RNA [K01980]
* MJA45_19890: 23S ribosomal RNA [K01980]
* MJA45_26095: 23S ribosomal RNA [K01980]
* rrf (MJA45_00060): 5S ribosomal RNA [K01985]
* rrf (MJA45_00795): 5S ribosomal RNA [K01985]
* rrf (MJA45_01135): 5S ribosomal RNA [K01985]
* rrf (MJA45_01155): 5S ribosomal RNA [K01985]
* rrf (MJA45_01545): 5S ribosomal RNA [K01985]
* rrf (MJA45_01565): 5S ribosomal RNA [K01985]
* rrf (MJA45_03460): 5S ribosomal RNA [K01985]
* rrf (MJA45_16495): 5S ribosomal RNA [K01985]
* rrf (MJA45_19885): 5S ribosomal RNA [K01985]
* rrf (MJA45_26110): 5S ribosomal RNA [K01985]
* rpsA (MJA45_16895): 30S ribosomal protein S1 [K02945]
* rpsB (MJA45_12310): 30S ribosomal protein S2 [K02967]
* rpsC (MJA45_01360): 30S ribosomal protein S3 [K02982]
* rpsD (MJA45_11655): 30S ribosomal protein S4 [K02986]
* rpsE (MJA45_01415): 30S ribosomal protein S5 [K02988]
* rpsF (MJA45_28495): 30S ribosomal protein S6 [K02990]
* rpsG (MJA45_01310): 30S ribosomal protein S7 [K02992]
* rpsH (MJA45_01400): 30S ribosomal protein S8 [K02994]
* rpsI (MJA45_01490): 30S ribosomal protein S9 [K02996]
* rpsJ (MJA45_01325): 30S ribosomal protein S10 [K02946]
* rpsK (MJA45_01465): 30S ribosomal protein S11 [K02948]
* rpsL (MJA45_01305): 30S ribosomal protein S12 [K02950]
* rpsM (MJA45_01460): 30S ribosomal protein S13 [K02952]
* MJA45_01395: type Z 30S ribosomal protein S14 [K02954]
* rpsO (MJA45_12405): 30S ribosomal protein S15 [K02956]
* rpsP (MJA45_12015): 30S ribosomal protein S16 [K02959]
* rpsQ (MJA45_01375): 30S ribosomal protein S17 [K02961]
* rpsR (MJA45_28485): 30S ribosomal protein S18 [K02963]
* rpsS (MJA45_01350): 30S ribosomal protein S19 [K02965]
* rpsT (MJA45_10500): 30S ribosomal protein S20 [K02968]
* rpsU (MJA45_10675): 30S ribosomal protein S21 [K02970]
* rplA (MJA45_01270): 50S ribosomal protein L1 [K02863]
* rplB (MJA45_01345): 50S ribosomal protein L2 [K02886]
* rplC (MJA45_01330): 50S ribosomal protein L3 [K02906]
* rplD (MJA45_01335): 50S ribosomal protein L4 [K02926]
* rplE (MJA45_01390): 50S ribosomal protein L5 [K02931]
* rplF (MJA45_01405): 50S ribosomal protein L6 [K02933]
* MJA45_01300: ribosomal L7Ae/L30e/S12e/Gadd45 family protein [K07590]
* rplI (MJA45_28470): 50S ribosomal protein L9 [K02939]
* rplJ (MJA45_01275): 50S ribosomal protein L10 [K02864]
* rplK (MJA45_01265): 50S ribosomal protein L11 [K02867]
* rplL (MJA45_01280): 50S ribosomal protein L7/L12 [K02935]
* rplM (MJA45_01485): 50S ribosomal protein L13 [K02871]
* rplN (MJA45_01380): 50S ribosomal protein L14 [K02874]
* rplO (MJA45_01425): 50S ribosomal protein L15 [K02876]
* rplP (MJA45_01365): 50S ribosomal protein L16 [K02878]
* rplQ (MJA45_01475): 50S ribosomal protein L17 [K02879]
* rplR (MJA45_01410): 50S ribosomal protein L18 [K02881]
* rplS (MJA45_12035): 50S ribosomal protein L19 [K02884]
* rplT (MJA45_22405): 50S ribosomal protein L20 [K02887]
* rplU (MJA45_08115): 50S ribosomal protein L21 [K02888]
* rplV (MJA45_01355): 50S ribosomal protein L22 [K02890]
* rplW (MJA45_01340): 50S ribosomal protein L23 [K02892]
* rplX (MJA45_01385): 50S ribosomal protein L24 [K02895]
* MJA45_00935: 50S ribosomal protein L25 [K02897]
* rpmA (MJA45_08125): 50S ribosomal protein L27 [K02899]
* rpmB (MJA45_11870): 50S ribosomal protein L28 [K02902]
* rpmC (MJA45_01370): 50S ribosomal protein L29 [K02904]
* rpmD (MJA45_01420): 50S ribosomal protein L30 [K02907]
* rpmE (MJA45_26155): 50S ribosomal protein L31 [K02909]
* rpmF (MJA45_11950): 50S ribosomal protein L32 [K02911]
* rpmG (MJA45_01250): 50S ribosomal protein L33 [K02913]
* rpmH (MJA45_28590): 50S ribosomal protein L34 [K02914]
* rpmI (MJA45_22410): 50S ribosomal protein L35 [K02916]
* rpmJ (MJA45_01455): 50S ribosomal protein L36 [K02919]

This pathway is Ribosome - Paenibacillus aurantius.
KEGG pathway paun03010
Class: Genetic Information Processing > Translation
